# Other glycan degradation - Apis laboriosa (Himalayan honeybee)
KEGG pathway alab00511
Organism: Apis laboriosa (Himalayan honeybee) (Eukaryotes > Animals > Insects > Hymenoptera)
Genes are placed on KEGG's reference pathway by orthology. The organism may not use every step.
Class: Metabolism > Glycan biosynthesis and metabolism

## Genes
- ENGase (122710564): cytosolic endo-beta-N-acetylglucosaminidase [K01227; EC 3.2.1.96]
- 122711011: hexosaminidase D-like [K14459; EC 3.2.1.52]
- 122713195: beta-hexosaminidase subunit alpha-like [K12373; EC 3.2.1.52]
- Hexo1 (122713478): chitooligosaccharidolytic beta-N-acetylglucosaminidase isoform X1 [K12373; EC 3.2.1.52]
- fdl (122713481): probable beta-hexosaminidase fdl isoform X1 [K20730; EC 3.2.1.52]
- beta-Man (122715079): beta-mannosidase [K01192; EC 3.2.1.25]
- alpha-Man-IIb (122717161): alpha-mannosidase 2 isoform X1 [K01191; EC 3.2.1.24]
- 122717320: N(4)-(Beta-N-acetylglucosaminyl)-L-asparaginase- like [K01444; EC 3.5.1.26]
- 122718770: putative glucosylceramidase 4 isoform X1 [K01201; EC 3.2.1.45]
- 122718884: lysosomal acid glucosylceramidase-like [K01201; EC 3.2.1.45]
- Fuca (122719668): alpha-L-fucosidase [K01206; EC 3.2.1.51]
- LManII (122720039): lysosomal alpha-mannosidase-like isoform X1 [K12311; EC 3.2.1.24]
- 122720677: hexosaminidase D-like [K14459; EC 3.2.1.52]

## Related pathways
- N-Glycan biosynthesis; Glycosphingolipid biosynthesis - ganglio series
